Organism: Egretta garzetta. Proteins placed by automatic annotation (unreviewed entries).

Sub-pathway: UDP-alpha-D-xylose from UDP-alpha-D-glucuronate
Step 1 of 1: UDP-glucuronate decarboxylase (EC 4.1.1.35). Genes: Z169_11750 (A0A091JX33)
  UDP-alpha-D-glucuronate + H(+) = UDP-alpha-D-xylose + CO2 [RHEA:23916]

Pathway: UDP-alpha-D-xylose biosynthesis (nucleotide-sugar biosynthesis) in Egretta garzetta.
